Organism: Rothia nasimurium. Proteins placed by automatic annotation (unreviewed entries).

Member: thymidylate synthase (EC 2.1.1.45). Genes: thyA (A7979_10155, A0A1Y1RRV9)
  dUMP + (6R)-5,10-methylene-5,6,7,8-tetrahydrofolate = 7,8-dihydrofolate + dTMP [RHEA:12104]

Pathway: dTTP biosynthesis (pyrimidine metabolism) in Rothia nasimurium.
